Organism: Staphylococcus intermedius NCTC 11048. Proteins placed by automatic annotation (unreviewed entries).

Sub-pathway: ppGpp from GTP
Step 1 of 2: GTP diphosphokinase (EC 2.7.6.5). Genes: relA1 (NCTC11048_01616, A0A380G8H4)
  GTP + ATP = guanosine 3'-diphosphate 5'-triphosphate + AMP [RHEA:22088]

Not placed at a step:
Other members. Genes: ywaC (NCTC11048_00781, A0A380G4W8), relA2 (NCTC11048_02409, A0A380G998)

Pathway: ppGpp biosynthesis (purine metabolism) in Staphylococcus intermedius NCTC 11048.
